DTTP biosynthesis in Exophiala dermatitidis NIH/UT8656

Class: Pyrimidine metabolism. Proteins placed by automatic annotation (unreviewed entries).

Member: thymidylate synthase (EC 2.1.1.45). Genes: HMPREF1120_07964 (H6CA25)
  dUMP + (6R)-5,10-methylene-5,6,7,8-tetrahydrofolate = 7,8-dihydrofolate + dTMP [RHEA:12104]
